Glycerol degradation via glycerol kinase pathway in Companilactobacillus farciminis

Class: Polyol metabolism. Proteins placed by automatic annotation (unreviewed entries).

Sub-pathway: sn-glycerol 3-phosphate from glycerol
Step 1 of 1: glycerol kinase (EC 2.7.1.30). Genes: glpK (C5L30_001338, A0A4R5NH27), glpK (C5L30_001337, A0A4R5NH31), glpK (C5L30_000102, A0A4R5NJV5)
  glycerol + ATP = sn-glycerol 3-phosphate + ADP + H(+) [RHEA:21644]
